Fatty acid degradation in Vulcanisaeta distributa (strain DSM 14429 / JCM 11212 / NBRC 100878 / IC-017)
Subsystem of Path2Models BMID000000141515, a genome-scale metabolic model of Vulcanisaeta distributa (strain DSM 14429 / JCM 11212 / NBRC 100878 / IC-017). It holds 15 reactions and 22 genes.
The model assigns no subsystems; reactions are grouped by the KEGG pathway of their KEGG reaction, so a group may be only a fragment of its pathway. Arrows are two-way because the pipeline did not curate directions.

1. Butanoyl-CoA:oxygen 2-oxidoreductase, EC 1.3.3.6, 1.3.8.1, 1.3.8.7, 1.3.99.-, 1.3.99.2, 1.3.99.3
   H(+) + crotonoyl-CoA(4-) + FADH2 <-> H(+) + butanoyl-CoA + FAD  (intracellular)
   Genes: VDIS_RS07305
   KEGG R01175

2. butanoyl-CoA:acetyl-CoA C-butanoyltransferase, EC 2.3.1.155, 2.3.1.16, 2.3.1.9
   CoA + 3-oxohexanoyl-CoA <-> acetyl-CoA(4-) + butanoyl-CoA  (intracellular)
   Genes: VDIS_RS01255 or VDIS_RS02690 or VDIS_RS02695 or VDIS_RS08210 or VDIS_RS08720 or VDIS_RS09680 or VDIS_RS11065
   KEGG R01177

3. Acetyl-CoA:acetyl-CoA C-acetyltransferase, EC 2.3.1.16, 2.3.1.9
   CoA + acetoacetyl-CoA(4-) <-> 2 acetyl-CoA(4-)  (intracellular)
   Genes: VDIS_RS01255 or VDIS_RS02690 or VDIS_RS02695 or VDIS_RS08210 or VDIS_RS08720 or VDIS_RS09680 or VDIS_RS11065
   KEGG R00238

4. Hexanoyl-CoA:(acceptor) 2,3-oxidoreductase, EC 1.3.3.6, 1.3.8.1, 1.3.8.7, 1.3.8.8, 1.3.99.-, 1.3.99.13, 1.3.99.2, 1.3.99.3
   H(+) + FADH2 + trans-hex-2-enoyl-CoA <-> H(+) + hexanoyl-CoA + FAD  (intracellular)
   Genes: VDIS_RS07305
   KEGG R04751

5. Octanoyl-CoA:oxygen 2-oxidoreductase, EC 1.3.3.6, 1.3.8.7, 1.3.8.8, 1.3.99.-, 1.3.99.13, 1.3.99.3
   H(+) + octanoyl-CoA(4-) + FAD <-> H(+) + FADH2 + trans-oct-2-enoyl-CoA  (intracellular)
   Genes: VDIS_RS07305
   KEGG R03777

6. Decanoyl-CoA:(acceptor) 2,3-oxidoreductase, EC 1.3.3.6, 1.3.8.7, 1.3.8.8, 1.3.99.-, 1.3.99.13, 1.3.99.3
   H(+) + FADH2 + trans-dec-2-enoyl-CoA <-> H(+) + decanoyl-CoA + FAD  (intracellular)
   Genes: VDIS_RS07305
   KEGG R04754

7. Lauroyl-CoA:(acceptor) 2,3-oxidoreductase, EC 1.3.3.6, 1.3.8.7, 1.3.8.8, 1.3.99.-, 1.3.99.13, 1.3.99.3
   H(+) + lauroyl-CoA(4-) + FAD <-> H(+) + FADH2 + trans-dodec-2-enoyl-CoA(4-)  (intracellular)
   Genes: VDIS_RS07305
   KEGG R03857

8. Tetradecanoyl-CoA:(acceptor) 2,3-oxidoreductase, EC 1.3.3.6, 1.3.8.7, 1.3.8.8, 1.3.8.9, 1.3.99.-, 1.3.99.13, 1.3.99.3
   H(+) + myristoyl-CoA(4-) + FAD <-> H(+) + FADH2 + trans-tetradec-2-enoyl-CoA  (intracellular)
   Genes: VDIS_RS07305
   KEGG R03990

9. Palmitoyl-CoA:oxygen 2-oxidoreductase, EC 1.3.3.6, 1.3.8.7, 1.3.8.8, 1.3.8.9, 1.3.99.-, 1.3.99.13, 1.3.99.3
   H(+) + palmitoyl-CoA + FAD <-> H(+) + FADH2 + (E)-hexadec-2-enoyl-CoA  (intracellular)
   Genes: VDIS_RS07305
   KEGG R01279

10. Palmitate:CoA ligase (AMP-forming), EC 6.2.1.12, 6.2.1.3
   diphosphate(3-) + AMP + palmitoyl-CoA <-> palmitate + CoA + ATP  (intracellular)
   Genes: VDIS_RS01710
   KEGG R01280

11. (S)-3-Hydroxybutanoyl-CoA hydro-lyase, EC 4.2.1.-, 4.2.1.116, 4.2.1.17, 4.2.1.55
   H2O + crotonoyl-CoA(4-) <-> (S)-3-hydroxybutanoyl-CoA(4-)  (intracellular)
   Genes: VDIS_RS01260 or VDIS_RS09470 or MetaCyc_GHT7_260_MONOMER or MetaCyc_GHT7_764_MONOMER or MetaCyc_GHT7_1251_MONOMER or MetaCyc_GHT7_1620_MONOMER or MetaCyc_GHT7_2233_MONOMER
   KEGG R03026

12. (S)-3-Hydroxybutanoyl-CoA:NAD+ oxidoreductase, EC 1.1.1.157, 1.1.1.211, 1.1.1.35
   H(+) + NADH(2-) + acetoacetyl-CoA(4-) <-> (S)-3-hydroxybutanoyl-CoA(4-) + NAD(+)  (intracellular)
   Genes: VDIS_RS01260 or VDIS_RS09470 or VDIS_RS06275
   KEGG R01975

13. primary_alcohol:NAD+ oxidoreductase, EC 1.1.1.1, 1.1.1.71
   H(+) + NADH(2-) + aldehyde <-> NAD(+) + a primary alcohol  (intracellular)
   Genes: VDIS_RS07185
   KEGG R00623, R07326

14. Aldehyde:NAD+ oxidoreductase, EC 1.2.1.3, 1.2.1.5
   H2O + aldehyde + NAD(+) <-> 2 H(+) + NADH(2-) + fatty acid anion  (intracellular)
   Genes: VDIS_RS05605 or MetaCyc_GHT7_1155_MONOMER or MetaCyc_GHT7_2378_MONOMER or MetaCyc_GHT7_1681_MONOMER
   KEGG R00538, R00631

15. (S)-Hydroxydecanoyl-CoA hydro-lyase, EC 4.2.1.17, 4.2.1.74
   H2O + trans-dec-2-enoyl-CoA <-> (S)-3-hydroxydecanoyl-CoA  (intracellular)
   Genes: MetaCyc_GHT7_260_MONOMER or MetaCyc_GHT7_764_MONOMER or MetaCyc_GHT7_1251_MONOMER or MetaCyc_GHT7_1620_MONOMER or MetaCyc_GHT7_2233_MONOMER
   KEGG R04744

Genes: VDIS_RS07305, VDIS_RS01255, VDIS_RS02690, VDIS_RS02695, VDIS_RS08210, VDIS_RS08720, VDIS_RS09680, VDIS_RS11065, VDIS_RS07185, VDIS_RS05605, MetaCyc_GHT7_1155_MONOMER, MetaCyc_GHT7_2378_MONOMER, MetaCyc_GHT7_1681_MONOMER, VDIS_RS01710, VDIS_RS01260, VDIS_RS09470, MetaCyc_GHT7_260_MONOMER, MetaCyc_GHT7_764_MONOMER, MetaCyc_GHT7_1251_MONOMER, MetaCyc_GHT7_1620_MONOMER, MetaCyc_GHT7_2233_MONOMER, VDIS_RS06275